# Styrene degradation - Burkholderiales bacterium YL45
KEGG pathway bbay00643
Organism: Burkholderiales bacterium YL45 (Prokaryotes > Bacteria > Betaproteobacteria > unclassified Burkholderiales)
Derived from the reference map by orthology, which does not show that the pathway is active here.
Class: Metabolism > Xenobiotics biodegradation and metabolism

Reactions
  Acrylamide => Acrylic acid. Acrylic acid + Ammonia <=> Acrylamide + H2O (R05551, EC 3.5.1.4). Catalysed by amidase: A4V04_08635.
  2-Phenylacetamide => Phenylacetic acid. 2-Phenylacetamide + H2O <=> Phenylacetic acid + Ammonia (R02540, EC 3.5.1.4). Catalysed by amidase: A4V04_08635.
